Organism: Cardamine hirsuta
Source: MapMan bin assignment (PLAZA 5.0)

Polyketide/acetate pathway (7):
CARHR004100, CARHR006160, CARHR034860, CARHR034880, CARHR057260, CARHR127130, CARHR182840

Anthocyanidins (3):
CARHR003280, CARHR050620, CARHR181470

Chalcones (2):
CARHR023830, CARHR199500

Flavanones (4):
CARHR165140, CARHR281510, CARHR165150, CARHR207960

Flavones (1):
CARHR188900

Dihydroflavonols (2):
CARHR160820, CARHR205200

Flavonols (6):
CARHR102940, CARHR204340, CARHR277450, CARHR277460, CARHR277470, CARHR277480

Flavonol glycosides (10):
CARHR041270, CARHR066990, CARHR109350, CARHR121600, CARHR156230, CARHR196130, CARHR196140, CARHR196160, CARHR209850, CARHR242720

Isoflavonoids (1):
CARHR206260

MapMan bin: Secondary metabolism > phenolics > flavonoid biosynthesis
Identifier: 9.2.2
Parent bin: Secondary metabolism > phenolics
Child terms with annotated genes: Secondary metabolism > phenolics > flavonoid biosynthesis > polyketide/acetate pathway (7); Secondary metabolism > phenolics > flavonoid biosynthesis > anthocyanidins (3); Secondary metabolism > phenolics > flavonoid biosynthesis > chalcones (2); Secondary metabolism > phenolics > flavonoid biosynthesis > flavanones (4); Secondary metabolism > phenolics > flavonoid biosynthesis > flavones (1); Secondary metabolism > phenolics > flavonoid biosynthesis > dihydroflavonols (2); Secondary metabolism > phenolics > flavonoid biosynthesis > flavonols (6); Secondary metabolism > phenolics > flavonoid biosynthesis > flavonol glycosides (10); Secondary metabolism > phenolics > flavonoid biosynthesis > isoflavonoids (1)
